EMBL GEMs Cryptosporangium aurantiacum DSM 46144: Membrane Metabolism
Organism: Cryptosporangium aurantiacum DSM 46144
13 reactions and 2 genes.
The model file names no subsystems; reactions are grouped by the subsystem or pathway that their identifiers have in BiGG, VMH, KEGG or MetaCyc, so a group may be only a fragment of its pathway.

reaction | equation | compartment | EC | gene rule | PMID
FASm220 | 3 H+ + (S)-Methylmalonyl-CoA + 2 Nicotinamide adenine dinucleotide phosphate - reduced + Arachidic acid -> CO2 + Coenzyme A + H2O + 2 Nicotinamide adenine dinucleotide phosphate + Methyl behenic acid | cytosol | - | WP_073264913.1 | -
FASm240 | 3 H+ + (S)-Methylmalonyl-CoA + 2 Nicotinamide adenine dinucleotide phosphate - reduced + Methyl behenic acid -> CO2 + Coenzyme A + H2O + 2 Nicotinamide adenine dinucleotide phosphate + Dimethyl lignoceric acid | cytosol | - | WP_073264913.1 | -
FASm260 | 3 H+ + (S)-Methylmalonyl-CoA + 2 Nicotinamide adenine dinucleotide phosphate - reduced + Dimethyl lignoceric acid -> CO2 + Coenzyme A + H2O + 2 Nicotinamide adenine dinucleotide phosphate + Tri-methyl hexacosanoate | cytosol | - | WP_073264913.1 | -
FASm280 | 3 H+ + (S)-Methylmalonyl-CoA + 2 Nicotinamide adenine dinucleotide phosphate - reduced + Tri-methyl hexacosanoate -> CO2 + Coenzyme A + H2O + 2 Nicotinamide adenine dinucleotide phosphate + Tetra-methyl octacosanoate | cytosol | - | WP_073264913.1 | -
PDIMAS | 2 H+ + 2 Tetra-methyl octacosanoate + Phthiocerol A -> 2 H2O + Phthiocerol dimycocerosate A (Mtb) | cytosol | - | WP_084741349.1 | -
GGLUCT2 | 5 L Glutamyl L alanine -> L-Alanine + 5-Oxoproline | cytosol | - | - | -
ARACHTA | Acyl carrier protein + Arachidyl coenzyme A <-> Coenzyme A + Eicosanoyl-ACP (n-C20:0) | cytosol | - | - | -
PREPTHS | 14 H+ + 2 Malonyl-CoA + 2 (S)-Methylmalonyl-CoA + 10 Nicotinamide adenine dinucleotide phosphate - reduced + Eicosanoyl-ACP (n-C20:0) -> 2 CO2 + 4 Coenzyme A + 5 H2O + 10 Nicotinamide adenine dinucleotide phosphate + Phthiocerol precursor bound ACP | cytosol | - | - | -
PREPHACPH | H2O + Phthiocerol precursor bound ACP -> Acyl carrier protein + H+ + Phthiocerol precursor | cytosol | - | - | -
PREPTTA | Acyl carrier protein + Phthiocerol precursor bound coenzyme A <-> Coenzyme A + Phthiocerol precursor bound ACP | cytosol | - | - | -
FACOALPREPH | ATP + Coenzyme A + Phthiocerol precursor -> AMP + Diphosphate + Phthiocerol precursor bound coenzyme A | cytosol | - | WP_084741349.1 | -
PHTHDLS | H+ + Phthiocerol precursor -> CO2 + Phthiodolone | cytosol | - | - | -
PHTHS | S-Adenosyl-L-methionine + Nicotinamide adenine dinucleotide phosphate - reduced + Phthiodolone -> S-Adenosyl-L-homocysteine + Nicotinamide adenine dinucleotide phosphate + Phthiocerol A | cytosol | - | - | -